Isoleucine, leucine, valine biosynthesis in cyanobacterium endosymbiont of Braarudosphaera bigelowii

Genome GCF_020885515.1 (Cyanobacteriota); 2 of 11 orthologous groups present.

- LeuA, Isopropylmalate synthase (COG0119; EC 2.3.3.13): LPC16_RS04475 (WP_229636960.1, 377 aa)
- AspB, Alanine aminotransferase (COG0436; EC 2.6.1.2): LPC16_RS00180 (WP_229637303.1, 413 aa), LPC16_RS02235 (WP_229637574.1, 390 aa)
Not found in this genome: IlvA (COG1171), IlvB (COG0028), IlvH (COG0440), IlvC (COG0059), IlvD (COG0129), LeuC (COG0065), LeuD (COG0066), IlvE (COG0115), TyrB (COG1448)
